Gut microbiome atlas model msp_1157: genome-scale metabolic model of unclassified RF39 Mollicutes (metagenomic species pangenome msp_1157)
An automatically built model of a metagenomic species pangenome from the Human Gut Microbiome Atlas. It has no gene rules.

The model has 971 reactions, 1051 metabolites and 0 genes. Metabolites by compartment: cytosol 931, boundary 119, extracellularC 1.
The model file names no subsystems; reactions are grouped by the subsystem or pathway that their identifiers have in BiGG, VMH, KEGG or MetaCyc, so a group may be only a fragment of its pathway.

Subsystems (reactions, genes):
- Reactions with no subsystem: 323, 0
- Transport: 119, 0
- Exchange and demand reactions: 112, 0
- Purine metabolism: 32, 0
- Pyrimidine metabolism: 28, 0
- Galactose metabolism: 17, 0
- Aminoacyl-tRNA biosynthesis: 17, 0
- Cysteine and methionine metabolism: 14, 0
- Peptidoglycan biosynthesis: 13, 0
- Amino sugar and nucleotide sugar metabolism: 11, 0
- Porphyrin and chlorophyll metabolism: 11, 0
- Glycolysis / Gluconeogenesis: 11, 0
- Starch and sucrose metabolism: 10, 0
- Phenylalanine, tyrosine and tryptophan biosynthesis: 10, 0
- Fatty acid biosynthesis: 10, 0
- Pentose phosphate pathway: 10, 0
- Arginine and proline metabolism: 9, 0
- Ubiquinone and other terpenoid-quinone biosynthesis: 9, 0
- Glycerolipid metabolism: 9, 0
- Glycine, serine and threonine metabolism: 8, 0
- Thiamine metabolism: 8, 0
- Terpenoid backbone biosynthesis: 8, 0
- Lysine biosynthesis: 8, 0
- Nicotinate and nicotinamide metabolism: 7, 0
- One carbon pool by folate: 7, 0
- Phenylpropanoid biosynthesis: 7, 0
- Pyruvate metabolism: 6, 0
- Alanine, aspartate and glutamate metabolism: 6, 0
- Benzoate degradation: 6, 0
- Pantothenate and CoA biosynthesis: 5, 0
- Pentose and glucuronate interconversions: 5, 0
- Phenylalanine metabolism: 5, 0
- Propanoate metabolism: 5, 0
- Sulfur metabolism: 4, 0
- Glycerophospholipid metabolism: 4, 0
- Streptomycin biosynthesis: 4, 0
- Primary bile acid biosynthesis: 4, 0
- Valine, leucine and isoleucine biosynthesis: 4, 0
- Drug metabolism - other enzymes: 4, 0
- Riboflavin metabolism: 3, 0
- Taurine and hypotaurine metabolism: 3, 0
- D-Glutamine and D-glutamate metabolism: 3, 0
- Citrate cycle (TCA cycle): 3, 0
- Butanoate metabolism: 3, 0
- Tyrosine metabolism: 3, 0
- Ether lipid metabolism: 3, 0
- D-Alanine metabolism: 2, 0
- Glyoxylate and dicarboxylate metabolism: 2, 0
- Glutathione metabolism: 2, 0
- Carbon fixation in photosynthetic organisms: 2, 0
- Fructose and mannose metabolism: 2, 0
- Lysine degradation: 2, 0
- Cyanoamino acid metabolism: 2, 0
- Histidine metabolism: 2, 0
- Lipopolysaccharide biosynthesis: 2, 0
- Selenocompound metabolism: 2, 0
- adenosylcobalamin biosynthesis II (aerobic): 2, 0
- Retinol metabolism: 2, 0
- (aminomethyl)phosphonate degradation: 1, 0
- Tropane, piperidine and pyridine alkaloid biosynthesis: 1, 0
- Vitamin B6 metabolism: 1, 0
- pyruvate fermentation to acetate and lactate I: 1, 0
- superoxide radicals degradation: 1, 0
- glucose and glucose-1-phosphate degradation: 1, 0
- Methane metabolism: 1, 0
- glycerol degradation V: 1, 0
- Synthesis and degradation of ketone bodies: 1, 0
- succinoglycan biosynthesis: 1, 0
- sedoheptulose bisphosphate bypass: 1, 0
- homospermidine biosynthesis: 1, 0
- L-lysine biosynthesis I: 1, 0
- glycocholate metabolism (bacteria): 1, 0
- Tryptophan metabolism: 1, 0
- superpathway of seleno-compound metabolism: 1, 0
- D-Arginine and D-ornithine metabolism: 1, 0
- Folate biosynthesis: 1, 0
- Aminobenzoate degradation: 1, 0
- Styrene degradation: 1, 0
- poly(ribitol phosphate) wall teichoic acid biosynthesis I (B. subtilis): 1, 0
- acetyl-CoA fermentation to butanoate II: 1, 0
- Xylene degradation: 1, 0
- Biosynthesis of ansamycins: 1, 0
- long-chain fatty acid activation: 1, 0
- N-Glycan biosynthesis: 1, 0
- Fatty Acid Degradation: 1, 0
- Glycosphingolipid biosynthesis - ganglio series: 1, 0
- vancomycin resistance I: 1, 0
- Biosynthesis of unsaturated fatty acids: 1, 0
- enterobacterial common antigen biosynthesis: 1, 0
- superpathway of phospholipid biosynthesis I (bacteria): 1, 0
- Sphingolipid metabolism: 1, 0
- ketogluconate metabolism: 1, 0
- ATP biosynthesis: 1, 0
- L-leucine degradation I: 1, 0

Biomass reaction Biomass_Bacteria: 54.613 H2O + 59.98 ATP + 0.001787 NAD + 4.5e-05 NADH + 0.000335 NADPH + 0.000112 NADP + 0.000168 CoA + 0.01128 NH3 + 0.000223 FAD + 0.000223 Pyridoxal phosphate + 0.000223 S-Adenosyl-L-methionine + 0.000279 Acetyl-CoA + 0.2557 L-Glutamate + 0.000223 Heme + 0.003008 Mn2+ + 0.5953 Glycine + 0.003008 Zn2+ + 0.4991 L-Alanine + 0.2091 GTP + 0.3334 L-Lysine + 0.2342 L-Aspartate + 0.000223 GSH + 0.00376 Sulfate + 0.2874 L-Arginine + 0.1298 CTP + 0.2557 L-Glutamine + 0.2097 L-Serine + 0.000223 TPP + 0.003008 Cu2+ + 0.1493 L-Methionine + 0.1401 UTP + 0.004512 Ca2+ + 0.05523 L-Tryptophan + 0.18 L-Phenylalanine + 0.134 L-Tyrosine + 3.1e-05 Malonyl-CoA + 9.8e-05 Succinyl-CoA + 0.08899 L-Cysteine + 0.000223 Tetrahydrofolate + 0.004512 Cl- + 0.4378 L-Leucine + 0.02481 dATP + 0.03327 Putrescine + 0.0921 L-Histidine + 0.000223 5-10-Methylenetetrahydrofolate + 0.2148 L-Proline + 0.2342 L-Asparagine + 0.003008 Co2+ + 0.4119 L-Valine + 0.2465 L-Threonine + 0.000223 10-Formyltetrahydrofolate + 0.000223 Chorismate + 0.000223 Riboflavin + 0.02561 dGTP + 0.007519 Mg + 0.006744 Spermidine + 0.2823 L-Isoleucine + 0.000223 5-Methyltetrahydrofolate + 0.02561 dCTP + 0.02481 TTP + 0.000223 Siroheme + 5.5e-05 Bactoprenyl diphosphate + 0.006767 Fe2+ + 0.006767 fe3 + 0.001345 two linked disacharide tripeptide murein units (uncrosslinked, middle of chain) + 0.000605 two disacharide linked murein units, tripeptide crosslinked tetrapeptide (A2pm->D-ala) (middle of chain) + 0.005381 two linked disacharide tetrapeptide murein units (uncrosslinked, middle of chain) + 0.005448 two disacharide linked murein units, tetrapeptide corsslinked tetrapeptide (A2pm->D-ala) (middle of chain) + 0.000673 three disacharide linked murein units (tetrapeptide crosslinked tetrapeptide (A2pm->D-ala) & tetrapeptide corsslinked tetrapeptide (A2pm->D-ala)) (middle of chain) => 59.81 ADP + 58.8062 Phosphate + 0.7498 PPi + 59.81 H+ + Biomass